A KEGG organism pathway
Organism: Shewanella carassii (Prokaryotes > Bacteria > other Gammaproteobacteria > Shewanella)
The steps and any description are KEGG's general ones. This genome's genes are matched to them by orthology.
Only part of this genome's gene assignments is listed here.

Reaction sequence 1:
Step 1: D-Glucose 1-phosphate => dTDP-glucose. dTTP + D-Glucose 1-phosphate <=> Diphosphate + dTDP-glucose (R02328, EC 2.7.7.24). Catalysed by glucose-1-phosphate thymidylyltransferase: rfbA-1 (TUM17387_14630).
Step 2: dTDP-glucose => dTDP-4-oxo-6-deoxy-D-glucose. dTDP-glucose <=> dTDP-4-oxo-6-deoxy-D-glucose + H2O (R06513, EC 4.2.1.46). Catalysed by dTDP-glucose 4,6-dehydratase: rffG (TUM17387_14620).
Step 3: dTDP-4-oxo-6-deoxy-D-glucose <=> dTDP-4-dehydro-beta-L-rhamnose (R06514, EC 5.1.3.13). Catalysed by dTDP-4-dehydrorhamnose 3,5-epimerase: TUM17387_26560.
Step 4: dTDP-4-dehydro-beta-L-rhamnose => dTDP-L-rhamnose. dTDP-L-rhamnose + NADP+ <=> dTDP-4-dehydro-beta-L-rhamnose + NADPH + H+ (R02777, EC 1.1.1.133). Catalysed by dTDP-4-dehydrorhamnose reductase: TUM17387_26810.

This pathway is Polyketide sugar unit biosynthesis - Shewanella carassii.
KEGG pathway scaa00523
Class: Metabolism > Metabolism of terpenoids and polyketides

Modules complete in this genome:
dTDP-L-Rha biosynthesis, Glc-1P => dTDP-L-Rha (M00793)
